# Vancomycin resistance - Xenorhabdus griffiniae
KEGG pathway xgr01502
Organism: Xenorhabdus griffiniae (Prokaryotes > Bacteria > Enterobacteria > Xenorhabdus)
Projected from a reference pathway through KEGG orthologs, so not all of it need apply to this organism.
Only part of this genome's gene assignments is listed here.
Class: Human Diseases > Drug resistance: antimicrobial

[Genes]
  mraY (QL128_04045): phospho-N-acetylmuramoyl-pentapeptide-transferase [K01000; EC 2.7.8.13]
  alr (QL128_03455): alanine racemase [K01775; EC 5.1.1.1]
  alr (QL128_09715): alanine racemase [K01775; EC 5.1.1.1]
  QL128_04020: D-alanine--D-alanine ligase [K01921; EC 6.3.2.4]
  murF (QL128_04050): UDP-N-acetylmuramoyl-tripeptide--D-alanyl-D-alanine ligase [K01929; EC 6.3.2.10]
  murG (QL128_04030): undecaprenyldiphospho-muramoylpentapeptide beta-N-acetylglucosaminyltransferase [K02563; EC 2.4.1.227]
  QL128_18985: M15 family metallopeptidase [K08641; EC 3.4.13.22]
